A KEGG organism pathway
Organism: Aestuarium zhoushanense (Prokaryotes > Bacteria > Alphaproteobacteria > Aestuarium)
The steps and any description are KEGG's general ones. This genome's genes are matched to them by orthology.

## Reaction sequence 1
Step 1: Pyruvate => (S)-2-Acetolactate. (S)-2-Acetolactate + CO2 <=> 2 Pyruvate (R00226, EC 2.2.1.6). Catalysed by acetolactate synthase I/II/III large subunit: B9057_08245; acetolactate synthase I/III small subunit: B9057_08250.
Step 2: (S)-2-Acetolactate <=> 3-Hydroxy-3-methyl-2-oxobutanoic acid (R05071, EC 1.1.1.86). Catalysed by ketol-acid reductoisomerase: B9057_03635.
Step 3: 3-Hydroxy-3-methyl-2-oxobutanoic acid <=> (R)-2,3-Dihydroxy-3-methylbutanoate. (R)-2,3-Dihydroxy-3-methylbutanoate + NADP+ <=> 3-Hydroxy-3-methyl-2-oxobutanoic acid + NADPH + H+ (R04440, EC 1.1.1.86). Catalysed by ketol-acid reductoisomerase: B9057_03635.
Alternative to steps 2-3: (S)-2-Acetolactate => (R)-2,3-Dihydroxy-3-methylbutanoate. (R)-2,3-Dihydroxy-3-methylbutanoate + NADP+ <=> (S)-2-Acetolactate + NADPH + H+ (R04439, EC 1.1.1.86). Catalysed by ketol-acid reductoisomerase: B9057_03635.
Step 4: (R)-2,3-Dihydroxy-3-methylbutanoate => 3-Methyl-2-oxobutanoic acid. (R)-2,3-Dihydroxy-3-methylbutanoate <=> 3-Methyl-2-oxobutanoic acid + H2O (R04441, EC 4.2.1.9). Catalysed by dihydroxy-acid dehydratase: B9057_11820.
Step 5: 3-Methyl-2-oxobutanoic acid => L-Valine. L-Valine + 2-Oxoglutarate <=> 3-Methyl-2-oxobutanoic acid + L-Glutamate (R01214, EC 2.6.1.42). Catalysed by branched-chain amino acid aminotransferase: B9057_13325, B9057_13760.
Step 6: New starting compound: 2-Oxobutanoate => (S)-2-Aceto-2-hydroxybutanoate. Pyruvate + 2-Oxobutanoate <=> (S)-2-Aceto-2-hydroxybutanoate + CO2 (R08648, EC 2.2.1.6). Catalysed by acetolactate synthase I/II/III large subunit: B9057_08245; acetolactate synthase I/III small subunit: B9057_08250.
Step 7: (S)-2-Aceto-2-hydroxybutanoate <=> (R)-3-Hydroxy-3-methyl-2-oxopentanoate (R05069, EC 1.1.1.86). Catalysed by ketol-acid reductoisomerase: B9057_03635.
Step 8: (R)-3-Hydroxy-3-methyl-2-oxopentanoate <=> (R)-2,3-Dihydroxy-3-methylpentanoate. (R)-2,3-Dihydroxy-3-methylpentanoate + NADP+ <=> (R)-3-Hydroxy-3-methyl-2-oxopentanoate + NADPH + H+ (R05068, EC 1.1.1.86). Catalysed by ketol-acid reductoisomerase: B9057_03635.
Step 9: (R)-2,3-Dihydroxy-3-methylpentanoate => (S)-3-Methyl-2-oxopentanoic acid. (R)-2,3-Dihydroxy-3-methylpentanoate <=> (S)-3-Methyl-2-oxopentanoic acid + H2O (R05070, EC 4.2.1.9). Catalysed by dihydroxy-acid dehydratase: B9057_11820.
Step 10: (S)-3-Methyl-2-oxopentanoic acid => L-Isoleucine. L-Isoleucine + 2-Oxoglutarate <=> (S)-3-Methyl-2-oxopentanoic acid + L-Glutamate (R02199, EC 2.6.1.42). Catalysed by branched-chain amino acid aminotransferase: B9057_13325, B9057_13760.

## Reaction sequence 2
Step 1: 3-Methyl-2-oxobutanoic acid + Acetyl-CoA => alpha-Isopropylmalate. alpha-Isopropylmalate + CoA <=> Acetyl-CoA + 3-Methyl-2-oxobutanoic acid + H2O (R01213, EC 2.3.3.13). Catalysed by 2-isopropylmalate synthase: B9057_07325, B9057_11250.
Step 2: alpha-Isopropylmalate <=> (2R,3S)-3-Isopropylmalate. alpha-Isopropylmalate <=> 2-Isopropylmaleate + H2O (R03968, EC 4.2.1.33). Catalysed by 3-isopropylmalate/(R)-2-methylmalate dehydratase large subunit: B9057_12625; 3-isopropylmalate/(R)-2-methylmalate dehydratase small subunit: B9057_12630. Then: (2R,3S)-3-Isopropylmalate <=> 2-Isopropylmaleate + H2O (R04001, EC 4.2.1.33). Catalysed by 3-isopropylmalate/(R)-2-methylmalate dehydratase large subunit: B9057_12625; 3-isopropylmalate/(R)-2-methylmalate dehydratase small subunit: B9057_12630.
Step 3: (2R,3S)-3-Isopropylmalate => 4-Methyl-2-oxopentanoate. (2R,3S)-3-Isopropylmalate + NAD+ <=> (2S)-2-Isopropyl-3-oxosuccinate + NADH + H+ (R04426, EC 1.1.1.85). Catalysed by 3-isopropylmalate dehydrogenase: B9057_12645. Then: 4-Methyl-2-oxopentanoate + CO2 <=> (2S)-2-Isopropyl-3-oxosuccinate (R01652). Non-enzymatic.

## Reaction sequence 3 (genes listed for only part of it)
Step 1: Pyruvate => (R)-2-Methylmalate. Reaction R07399. No gene is listed for this step.
Step 2: (R)-2-Methylmalate => 2-Methylmaleate. (R)-2-Methylmalate <=> 2-Methylmaleate + H2O (R03896, EC 4.2.1.35). Catalysed by 3-isopropylmalate/(R)-2-methylmalate dehydratase large subunit: B9057_12625; 3-isopropylmalate/(R)-2-methylmalate dehydratase small subunit: B9057_12630.
Step 3: 2-Methylmaleate => D-erythro-3-Methylmalate. 2-Methylmaleate + H2O <=> D-erythro-3-Methylmalate (R03898, EC 4.2.1.35). Catalysed by 3-isopropylmalate/(R)-2-methylmalate dehydratase large subunit: B9057_12625; 3-isopropylmalate/(R)-2-methylmalate dehydratase small subunit: B9057_12630.
Step 4: D-erythro-3-Methylmalate => 2-Oxobutanoate. 2-Oxobutanoate + CO2 + NADH + H+ <=> D-erythro-3-Methylmalate + NAD+ (R00994, EC 1.1.1.85). Catalysed by 3-isopropylmalate dehydrogenase: B9057_12645.

## Further reactions
L-Leucine <=> 4-Methyl-2-oxopentanoate. L-Leucine + 2-Oxoglutarate <=> 4-Methyl-2-oxopentanoate + L-Glutamate (R01090, EC 2.6.1.42). Catalysed by branched-chain amino acid aminotransferase: B9057_13325, B9057_13760.

The pathway described above: Valine, leucine and isoleucine biosynthesis - Aestuarium zhoushanense
KEGG pathway rbz00290
Class: Metabolism > Amino acid metabolism

## Modules complete in this genome
Valine/isoleucine biosynthesis, pyruvate => valine / 2-oxobutanoate => isoleucine (M00019)
Leucine biosynthesis, 2-oxoisovalerate => 2-oxoisocaproate (M00432)
